Organism: Chromochloris zofingiensis
Source: CzofingiensisCyc enzyme list, placed on PMN pathways by enzyme name (computationally predicted pathway/genome database)

Reaction steps:
1. chlorophyll a + 3 H+ => pheophytin a + Mg2+ (EC 4.99.1.10)
   no enzyme is linked to this step in the database
2. pheophytin a + H2O => pheophorbide a + phytol + 2 H+ (EC 3.1.1.14)
   enzyme: pheophytinase a, encoded by Cz02g13050, Cz10g19170, Cz06g04170, Cz06g15150
   enzyme: Chlorophyllase, encoded by Cz02g13090, Cz10g04100
3. pheophorbide a + dioxygen + 2 reduced ferredoxin [iron-sulfur] cluster + 2 H+ => epoxypheophorbide a + H2O + 2 oxidized ferredoxin [iron-sulfur] cluster
   enzyme: pheophorbide a oxygenase, encoded by Cz08g13200, Cz14g19030, Cz14g25130, Cz16g19110, Cz01g44120, Cz08g09040, Cz08g09050, Cz06g27150
4. epoxypheophorbide a + H2O => red chlorophyll catabolite (spontaneous)
5. red chlorophyll catabolite + 2 reduced ferredoxin [iron-sulfur] cluster + 2 H+ => primary fluorescent chlorophyll catabolite + 2 oxidized ferredoxin [iron-sulfur] cluster (EC 1.3.7.12)
   enzyme: red chlorophyll catabolite reductase, encoded by Cz16g08210

Genes (15): Cz02g13050, Cz02g13090, Cz10g19170, Cz10g04100, Cz06g04170, Cz06g15150, Cz08g13200, Cz14g19030, Cz14g25130, Cz16g19110, Cz01g44120, Cz08g09040, Cz08g09050, Cz06g27150, Cz16g08210

Pathway name: chlorophyll a degradation II

Identifier: PWY-6927
Pathway class: Chlorophyll a Degradation
Linked pathways: chlorophyll a -> chlorophyll cycle
Evidence in the reference record: computational

Summary (from the reference record of this pathway):
General Background Chlorophyll degradation, corresponding to the loss of green color, is an integral part of leaf senescence and fruit ripening [PMID 16113212, 15012204, 10767575, 12675736]. Chlorophyll degradation may follow one of two routes, likely depending on the physiogical context in which it occurs. This pathway, chlorophyll a degradation II, begins in the chloroplast and may be the primary route for chlorophyll degradation in senescing leaves in Arabidopsis thaliana col and other species, such as broccoli (Brassica oleracea) [PMID 19304936, 20727617]. Meanwhile, the chlorophyll a degradation I pathway may be cytosolic and may operate during fruit senescence and in response to pathogens and wounding [PMID 15598807, 18633118]. Both of these pathways appear to lead to the production of a colourless, blue-fluorescing intermediate (primary fluorescent chlorophyll catabolite or pFCC) via the formation of a red chlorophyll catabolite (RCC). Following export of pFCC from the chloroplast, the final steps of chlorophyll catabolism are species-specific and involve a diversity of modifications of pFCC before the catabolites are finally stored in the vacuole in the form of a nonfluorescent chlorophyll catabolite, or NCCs [PMID 15012204, 16448336]. NCCs share a common tetrapyrrolic skeleton with an oxygenolytically opened porphyrin macrocycle, with peripheral, species-specific modification at several side chains within different NCCs. The final conversion of modified FCCs to NCCs is a non-enzymatic reaction catalyzed by the acidic vacuolar pH. About This Pathway In this route of chlorophyll degradation, the magnesium is removed from chlorophyll a prior to the dephytylation step. The first enzyme in this pathway has not been discovered to date, but the pheophyinase (PPH) enzyme catalyzing the second reaction in Arabidopsis thaliana col has been identified and characterized [PMID 19304936]. Evidence for this alternative route was collected after it was observed that the two chlorophyllases that catalyze the first step of the chlorophyll a degradation I variant pathway are not required for chlorophyll breakdown during leaf senescence in Arabidopsis thaliana col [PMID 17996203]. It was also noted that PPH transcript levels are upregulated in senescing Arabidopsis leaves [PMID 19304936]. The next two steps, which are shared by both variant pathways, are decisive in the loss of green colour. The ring-opening of, and production of the first identifiable colourless product pFCC from pheophorbide a requires two proteins from gerontoplasts membranes and stroma. Opening of the ring through oxygenolysis of pheophorbide a is catalyzed by the membrane-localized, nonheme iron-containing monooxygenase, pheophorbide a oxygenase (PaO) which yields red bilin RCC. This compound is channeled to RCCR which further reduces it to form pFCC. Both enzymes use reduced ferredoxin as immediate electron donor [PMID 15012204].
